L-asparagine biosynthesis in Thalassarche chlororhynchos

Class: Amino-acid biosynthesis. Proteins placed by automatic annotation (unreviewed entries).

Sub-pathway: L-asparagine from L-aspartate (L-Gln route)
Step 1 of 1: asparagine synthase (glutamine-hydrolyzing) (EC 6.3.5.4). Genes: Asns (THACHL_R11908, A0A7L3JNN7)
  L-aspartate + L-glutamine + ATP + H2O = L-asparagine + L-glutamate + AMP + diphosphate + H(+) [RHEA:12228]
